Sulfur metabolism in Rhinopithecus roxellana

Class: Energy metabolism. Proteins placed by automatic annotation (unreviewed entries).

Member: sulfite oxidase (EC 1.8.3.1). Genes: SUOX (A0A2K6RLJ3)
  sulfite + O2 + H2O = sulfate + H2O2 [RHEA:24600]
